Ribosome biogenesis in eukaryotes - Aeromicrobium sp. A1-2
KEGG pathway aeb03008
Organism: Aeromicrobium sp. A1-2 (Prokaryotes > Bacteria > Actinomycetota > Aeromicrobium)
Projected from a reference pathway through KEGG orthologs, so not all of it need apply to this organism.
Class: Genetic Information Processing > Translation

Ribosomes are the cellular factories responsible for making proteins. In eukaryotes, ribosome biogenesis involves the production and correct assembly of four rRNAs and about 80 ribosomal proteins. It requires hundreds of factors not present in the mature particle. In the absence of these proteins, ribosome biogenesis is stalled and cell growth is terminated even under optimal growth conditions. The primary pre-rRNA transcript is assembled into the 90S pre-ribosome, which contains both 40S and 60S assembly factors. Within this complex, the pre-rRNA is cleaved. pre-60S ribosomes are subjected to several sequential processing steps in the nucleoplasm involving numerous assembly intermediates before it is exported to the cytoplasm and matured into the 60S ribosomal subunit. The pre-40S ribosome is matured to the small ribosomal subunit in the cytoplasm by cleavage.

## Genes
  C6I20_04815: ribonuclease III [K03685; EC 3.1.26.3]
  C6I20_03795: oligoribonuclease [K13288; EC 3.1.-.-]
